Nitrate reduction (assimilation) in Pseudonocardia broussonetiae

Class: Nitrogen metabolism. Proteins placed by automatic annotation (unreviewed entries).

Member: assimilatory sulfite reductase (ferredoxin) (EC 1.8.7.1). Genes: nirB (HOP40_02790, A0A6M6JAL8)
  hydrogen sulfide + 6 oxidized [2Fe-2S]-[ferredoxin] + 3 H2O = sulfite + 6 reduced [2Fe-2S]-[ferredoxin] + 7 H(+) [RHEA:23132]
